Glycerophospholipid metabolism in Criibacterium bergeronii
Subsystem of 1871336.13 (emmamglass/ProbioticsAndWomensHealth), a genome-scale metabolic model of Criibacterium bergeronii. It holds 9 reactions and 11 genes.
The model file names no subsystems; reactions are grouped by the subsystem or pathway that their identifiers have in BiGG, VMH, KEGG or MetaCyc, so a group may be only a fragment of its pathway.
Gene identifiers with a prefix, such as lbj:LBJ_1632, appear to be sequence matches in KEGG and can belong to other species.

- ps_BS + H+ <-> CO2 + Phosphatidylethanolamine in the cytosol. Phsophatidyl-L-serine carboxy-lyase (EC 4.1.1.65), encoded by lbj:LBJ_1632.
- Glycerophosphoethanolamine + H2O -> Aminoethanol + H+ + Glycerol-3-phosphate in the cytosol. Glycerophosphodiester phosphodiesterase (Glycerophosphoethanolamine) (EC 3.1.4.2, 3.1.4.46), encoded by cad:Curi_c01710 or bcf:bcf_13095 or tphg:FUT81_05905 or trz:GWP43_13860.
- Glycerol-3-phosphate + CDP-diacylglycerol <-> Phosphatidylglycerophosphate + CMP + H+ in the cytosol. CDPdiacylglycerol:sn-glycerol-3-phosphate 3-phosphatidyltransferase (EC 2.7.8.5), encoded by faa:HMPREF0389_00052.
- NAD + Glycerol-3-phosphate <-> NADH + H+ + Glycerone-phosphate in the cytosol. 1.1.1.8-RXN (EC 1.1.1.94), encoded by ntm:BTDUT50_10485.
- NADP + Glycerol-3-phosphate <-> NADPH + H+ + Glycerone-phosphate in the cytosol. Glycerol-3-Phosphate Dehydrogenase (Nad(P)+)-(Nadp) (EC 1.1.1.94), encoded by ntm:BTDUT50_10485.
- FAD + Glycerol-3-phosphate <-> Glycerone-phosphate + FADH2 in the cytosol. RXN-6841 (EC 1.1.5.3, 1.1.99.5), encoded by fno:Fnod_0697 or bprs:CK3_08020.
- Glycerophosphocholine + H2O -> Choline + H+ + Glycerol-3-phosphate in the cytosol. Sn-Glycero-3-Phosphocholine Glycerophosphohydrolase (EC 3.1.4.2, 3.1.4.46), encoded by cad:Curi_c01710 or bcf:bcf_13095 or tphg:FUT81_05905 or trz:GWP43_13860.
- CTP + 1,2-diacyl-sn-glycerol 3-phosphate <-> PPi + CDP-diacylglycerol in the cytosol. CTP:phosphatidate cytidyltransferase (EC 2.7.7.41), encoded by cst:CLOST_1699.
- 2 Phosphatidylglycerol <-> Cardiolipin + Glycerol in the cytosol. cardiolipin synthase (EC 2.7.8.-), encoded by cso:CLS_27320.

Genes: lbj:LBJ_1632, faa:HMPREF0389_00052, cad:Curi_c01710, bcf:bcf_13095, tphg:FUT81_05905, trz:GWP43_13860, cst:CLOST_1699, ntm:BTDUT50_10485, fno:Fnod_0697, bprs:CK3_08020, cso:CLS_27320